IMP biosynthesis via salvage pathway in Paenibacillus amylolyticus

Class: Purine metabolism. Proteins placed by automatic annotation (unreviewed entries).

Sub-pathway: IMP from hypoxanthine
Step 1 of 1: hypoxanthine phosphoribosyltransferase (EC 2.4.2.8). Genes: hpt (EC604_26510, A0A5M9X1A4)
  GMP + diphosphate = guanine + 5-phospho-alpha-D-ribose 1-diphosphate [RHEA:25424]
  IMP + diphosphate = hypoxanthine + 5-phospho-alpha-D-ribose 1-diphosphate [RHEA:17973]
